L-isoleucine biosynthesis in Petrotoga halophila DSM 16923

Class: Amino-acid biosynthesis. Proteins placed by automatic annotation (unreviewed entries).

Sub-pathway: 2-oxobutanoate from pyruvate
Step 1 of 3: (R)-citramalate synthase (EC 2.3.3.21). Genes: AA81_09575 (A0A2S5EFT7)
  pyruvate + acetyl-CoA + H2O = (3R)-citramalate + CoA + H(+) [RHEA:19045]

Sub-pathway: L-isoleucine from 2-oxobutanoate
Step 1 of 4: acetolactate synthase (EC 2.2.1.6). Genes: AA81_09605 (A0A2S5EFV2), AA81_09610 (A0A2S5EFW0)
  2 pyruvate + H(+) = (2S)-2-acetolactate + CO2 [RHEA:25249]
Step 2 of 4: ketol-acid reductoisomerase (NADP(+)) (EC 1.1.1.86); ketol-acid reductoisomerase [NAD(P)(+)] (EC 1.1.1.383). Genes: ilvC (AA81_09600, A0A2S5EFW2)
  (2R)-2,3-dihydroxy-3-methylbutanoate + NADP(+) = (2S)-2-acetolactate + NADPH + H(+) [RHEA:22068]
  (2R,3R)-2,3-dihydroxy-3-methylpentanoate + NADP(+) = (S)-2-ethyl-2-hydroxy-3-oxobutanoate + NADPH + H(+) [RHEA:13493]
Step 3 of 4: dihydroxy-acid dehydratase (EC 4.2.1.9). Genes: ilvD (AA81_09615, A0A2S5EFW1)
  (2R,3R)-2,3-dihydroxy-3-methylpentanoate = (S)-3-methyl-2-oxopentanoate + H2O [RHEA:27694]
  (2R)-2,3-dihydroxy-3-methylbutanoate = 3-methyl-2-oxobutanoate + H2O [RHEA:24809]
